Organism: Bacillus mesophilus. Proteins placed by automatic annotation (unreviewed entries).

Sub-pathway: iminoaspartate from L-aspartate (oxidase route)
Step 1 of 1: L-aspartate oxidase (EC 1.4.3.16). Genes: nadB (G4D63_08470, A0A6M0Q7Q6)
  L-aspartate + O2 = iminosuccinate + H2O2 [RHEA:25876]

Sub-pathway: nicotinate D-ribonucleotide from nicotinate
Step 1 of 1: nicotinate phosphoribosyltransferase (EC 6.3.4.21); nicotinate-nucleotide diphosphorylase (carboxylating) (EC 2.4.2.19). Genes: G4D63_09350 (A0A6M0Q6P6)
  5-phospho-alpha-D-ribose 1-diphosphate + nicotinate + ATP + H2O = nicotinate beta-D-ribonucleotide + ADP + phosphate + diphosphate [RHEA:36163]
  nicotinate beta-D-ribonucleotide + CO2 + diphosphate = quinolinate + 5-phospho-alpha-D-ribose 1-diphosphate + 2 H(+) [RHEA:12733]

Sub-pathway: quinolinate from L-kynurenine
Step 2 of 3: kynureninase (EC 3.7.1.3). Genes: kynU (G4D63_01745, A0A6M0Q2U9)
  3-hydroxy-L-kynurenine + H2O = 3-hydroxyanthranilate + L-alanine + H(+) [RHEA:25143]
  L-kynurenine + H2O = anthranilate + L-alanine + H(+) [RHEA:16813]

Sub-pathway: quinolinate from iminoaspartate
Step 1 of 1: quinolinate synthase (EC 2.5.1.72). Genes: nadA (G4D63_08460, A0A6M0Q642)
  iminosuccinate + dihydroxyacetone phosphate = quinolinate + phosphate + 2 H2O + H(+) [RHEA:25888]

Sub-pathway: nicotinate D-ribonucleotide from quinolinate
Step 1 of 1: nicotinate-nucleotide diphosphorylase (carboxylating) (EC 2.4.2.19). Genes: nadC (G4D63_08465, A0A6M0Q9P2)
  nicotinate beta-D-ribonucleotide + CO2 + diphosphate = quinolinate + 5-phospho-alpha-D-ribose 1-diphosphate + 2 H(+) [RHEA:12733]

Sub-pathway: deamido-NAD(+) from nicotinate D-ribonucleotide
Step 1 of 1: nicotinate-nucleotide adenylyltransferase (EC 2.7.7.18). Genes: nadD (G4D63_08025, A0A6M0Q5V9)
  nicotinate beta-D-ribonucleotide + ATP + H(+) = deamido-NAD(+) + diphosphate [RHEA:22860]

Sub-pathway: NAD(+) from deamido-NAD(+) (ammonia route)
Step 1 of 1: NAD(+) synthase (EC 6.3.1.5). Genes: nadE (G4D63_08450, A0A6M0Q5Y8)
  deamido-NAD(+) + NH4(+) + ATP = AMP + diphosphate + NAD(+) + H(+) [RHEA:21188]

Pathway: NAD(+) biosynthesis (cofactor biosynthesis) in Bacillus mesophilus.
